Fatty acid biosynthesis in Thiorhodococcus mannitoliphagus

Class: Lipid metabolism. Proteins placed by automatic annotation (unreviewed entries).

Member: enoyl-[acyl-carrier-protein] reductase (NADH) (EC 1.3.1.9). Genes: G3480_06910 (A0A6P1DWL4)
  a 2,3-saturated acyl-[ACP] + NAD(+) = a (2E)-enoyl-[ACP] + NADH + H(+) [RHEA:10240]
Member: beta-ketoacyl-[acyl-carrier-protein] synthase III (EC 2.3.1.180). Genes: fabH (G3480_12565, A0A6P1E049)
  malonyl-[ACP] + acetyl-CoA + H(+) = 3-oxobutanoyl-[ACP] + CO2 + CoA [RHEA:12080]
Member: 3-hydroxyacyl-[acyl-carrier-protein] dehydratase (EC 4.2.1.59); trans-2-decenoyl-[acyl-carrier-protein] isomerase (EC 5.3.3.14). Genes: fabA (G3480_07805, A0A6P1DPL5)
  a (3R)-hydroxyacyl-[ACP] = a (2E)-enoyl-[ACP] + H2O [RHEA:13097]
  (3R)-hydroxydecanoyl-[ACP] = (2E)-decenoyl-[ACP] + H2O [RHEA:41860]
  (2E)-decenoyl-[ACP] = (3Z)-decenoyl-[ACP] [RHEA:23568]
Member: 3-oxoacyl-[acyl-carrier-protein] reductase (EC 1.1.1.100). Genes: fabG (G3480_12555, A0A6P1DV96)
  a (3R)-hydroxyacyl-[ACP] + NADP(+) = a 3-oxoacyl-[ACP] + NADPH + H(+) [RHEA:17397]
Member: beta-ketoacyl-[acyl-carrier-protein] synthase I (EC 2.3.1.41); beta-ketoacyl-[acyl-carrier-protein] synthase II (EC 2.3.1.179). Genes: fabF (G3480_12545, A0A6P1DVU8)
  a fatty acyl-[ACP] + malonyl-[ACP] + H(+) = a 3-oxoacyl-[ACP] + holo-[ACP] + CO2 [RHEA:22836]
  (9Z)-hexadecenoyl-[ACP] + malonyl-[ACP] + H(+) = 3-oxo-(11Z)-octadecenoyl-[ACP] + holo-[ACP] + CO2 [RHEA:55040]
Other members. Genes: G3480_08760 (A0A6P1DQ45), G3480_10565 (A0A6P1DR68), G3480_08730 (A0A6P1DTV4), G3480_10595 (A0A6P1DU92), G3480_17490 (A0A6P1DWJ7), acpP (G3480_12550, A0A6P1DYA9), G3480_10600 (A0A6P1DYH2)
